EMBL GEMs Niabella aurantiaca DSM 17617: Pyruvate metabolism
Organism: Niabella aurantiaca DSM 17617
7 reactions and 9 genes.
The model file names no subsystems; reactions are grouped by the subsystem or pathway that their identifiers have in BiGG, VMH, KEGG or MetaCyc, so a group may be only a fragment of its pathway.

1. Acetate kinase, EC 2.7.2.15
   Acetate + ATP ⇌ Acetyl phosphate + ADP  (cytosol)
   Genes: WP_018629115.1

2. Acetyl-CoA synthetase, EC 6.2.1.1
   Acetate + ATP + CoA → Acetyl-CoA + AMP + Diphosphate  (cytosol)
   Genes: WP_026309686.1

3. Aldose reductase (acetol)
   Acetol + H+ + NADPH → (S)-Propane-1,2-diol + NADP+  (cytosol)

4. (S)-Malate:(acceptor) oxidoreductase, EC 1.1.5.4
   FAD + L-Malate → FADH2 + Oxaloacetate  (cytosol)
   Genes: WP_018628921.1

5. Pyruvate flavodoxin oxidoreductase, EC 1.2.7.-, 1.2.7.1
   CoA + H+ + Pyruvate + Flavodoxin (oxidized) - obsolete → Acetyl-CoA + CO2 + Flavodoxin (reduced) - obsolete  (cytosol)
   Genes: WP_018627380.1 and WP_018628423.1

6. Alcohol dehydrogenase  reverse rxn  acetaldehyde   ethanol, EC 1.1.1.71
   Acetaldehyde + H+ + NADH → Ethanol + NAD+  (cytosol)
   Genes: WP_018625931.1 or WP_018628972.1

7. Alcohol dehydrogenase (ethanol), EC 1.1.1.71
   Ethanol + NAD+ ⇌ Acetaldehyde + H+ + NADH  (cytosol)
   Genes: WP_018625931.1 or WP_018628668.1 or WP_018630224.1

Genes: WP_018629115.1, WP_026309686.1, WP_018625931.1, WP_018628972.1, WP_018628668.1, WP_018630224.1, WP_018628921.1, WP_018627380.1, WP_018628423.1